Rsa1.0_00724.1_g00003.1 targets (part 2 of 3)
Raphanus sativus, PlantRegMap

Method: promoter motif matches that lie in conserved elements or pass the FunTFBS conservation filter

Targets with a motif in a conserved element, continued:
Rsa1.0_00189.1_g00014.1, Rsa1.0_00190.1_g00003.1, Rsa1.0_00190.1_g00004.1, Rsa1.0_00190.1_g00016.1, Rsa1.0_00190.1_g00029.1, Rsa1.0_00190.1_g00039.1, Rsa1.0_00190.1_g00056.1, Rsa1.0_00191.1_g00006.1, Rsa1.0_00191.1_g00022.1, Rsa1.0_00192.1_g00030.1, Rsa1.0_00193.1_g00012.1, Rsa1.0_00193.1_g00013.1, Rsa1.0_00194.1_g00004.1, Rsa1.0_00194.1_g00014.1, Rsa1.0_00195.1_g00011.1, Rsa1.0_00195.1_g00017.1, Rsa1.0_00195.1_g00019.1, Rsa1.0_00196.1_g00002.1, Rsa1.0_00196.1_g00006.1, Rsa1.0_00196.1_g00016.1, Rsa1.0_00197.1_g00006.1, Rsa1.0_00197.1_g00007.1, Rsa1.0_00197.1_g00014.1, Rsa1.0_00197.1_g00023.1, Rsa1.0_00197.1_g00024.1,
Rsa1.0_00197.1_g00027.1, Rsa1.0_00198.1_g00003.1, Rsa1.0_00198.1_g00009.1, Rsa1.0_00198.1_g00031.1, Rsa1.0_00200.1_g00004.1, Rsa1.0_00200.1_g00020.1, Rsa1.0_00200.1_g00025.1, Rsa1.0_00201.1_g00019.1, Rsa1.0_00201.1_g00038.1, Rsa1.0_00202.1_g00001.1, Rsa1.0_00203.1_g00004.1, Rsa1.0_00203.1_g00017.1, Rsa1.0_00204.1_g00027.1, Rsa1.0_00205.1_g00045.1, Rsa1.0_00205.1_g00046.1, Rsa1.0_00206.1_g00013.1, Rsa1.0_00207.1_g00003.1, Rsa1.0_00207.1_g00015.1, Rsa1.0_00207.1_g00021.1, Rsa1.0_00207.1_g00026.1, Rsa1.0_00210.1_g00006.1, Rsa1.0_00210.1_g00009.1, Rsa1.0_00211.1_g00016.1, Rsa1.0_00211.1_g00025.1, Rsa1.0_00211.1_g00026.1,
Rsa1.0_00211.1_g00027.1, Rsa1.0_00212.1_g00006.1, Rsa1.0_00212.1_g00011.1, Rsa1.0_00212.1_g00019.1, Rsa1.0_00212.1_g00022.1, Rsa1.0_00213.1_g00005.1, Rsa1.0_00213.1_g00013.1, Rsa1.0_00213.1_g00017.1, Rsa1.0_00213.1_g00019.1, Rsa1.0_00214.1_g00018.1, Rsa1.0_00215.1_g00004.1, Rsa1.0_00215.1_g00013.1, Rsa1.0_00215.1_g00027.1, Rsa1.0_00215.1_g00031.1, Rsa1.0_00216.1_g00008.1, Rsa1.0_00216.1_g00009.1, Rsa1.0_00216.1_g00020.1, Rsa1.0_00217.1_g00006.1, Rsa1.0_00217.1_g00007.1, Rsa1.0_00217.1_g00009.1, Rsa1.0_00217.1_g00010.1, Rsa1.0_00217.1_g00011.1, Rsa1.0_00218.1_g00019.1, Rsa1.0_00220.1_g00014.1, Rsa1.0_00221.1_g00002.1,
Rsa1.0_00221.1_g00022.1, Rsa1.0_00221.1_g00029.1, Rsa1.0_00222.1_g00033.1, Rsa1.0_00223.1_g00001.1, Rsa1.0_00223.1_g00007.1, Rsa1.0_00223.1_g00008.1, Rsa1.0_00224.1_g00002.1, Rsa1.0_00224.1_g00007.1, Rsa1.0_00224.1_g00012.1, Rsa1.0_00224.1_g00020.1, Rsa1.0_00224.1_g00029.1, Rsa1.0_00224.1_g00035.1, Rsa1.0_00224.1_g00036.1, Rsa1.0_00226.1_g00014.1, Rsa1.0_00226.1_g00017.1, Rsa1.0_00227.1_g00005.1, Rsa1.0_00228.1_g00012.1, Rsa1.0_00228.1_g00018.1, Rsa1.0_00229.1_g00006.1, Rsa1.0_00230.1_g00014.1, Rsa1.0_00230.1_g00015.1, Rsa1.0_00235.1_g00008.1, Rsa1.0_00236.1_g00014.1, Rsa1.0_00236.1_g00015.1, Rsa1.0_00236.1_g00018.1,
Rsa1.0_00236.1_g00020.1, Rsa1.0_00237.1_g00001.1, Rsa1.0_00237.1_g00002.1, Rsa1.0_00237.1_g00023.1, Rsa1.0_00237.1_g00031.1, Rsa1.0_00237.1_g00036.1, Rsa1.0_00237.1_g00043.1, Rsa1.0_00239.1_g00004.1, Rsa1.0_00239.1_g00015.1, Rsa1.0_00241.1_g00005.1, Rsa1.0_00241.1_g00012.1, Rsa1.0_00242.1_g00002.1, Rsa1.0_00243.1_g00005.1, Rsa1.0_00243.1_g00020.1, Rsa1.0_00243.1_g00021.1, Rsa1.0_00244.1_g00004.1, Rsa1.0_00244.1_g00013.1, Rsa1.0_00245.1_g00009.1, Rsa1.0_00246.1_g00007.1, Rsa1.0_00246.1_g00013.1, Rsa1.0_00246.1_g00019.1, Rsa1.0_00247.1_g00006.1, Rsa1.0_00247.1_g00015.1, Rsa1.0_00247.1_g00021.1, Rsa1.0_00248.1_g00004.1,
Rsa1.0_00249.1_g00006.1, Rsa1.0_00249.1_g00009.1, Rsa1.0_00250.1_g00026.1, Rsa1.0_00251.1_g00020.1, Rsa1.0_00252.1_g00009.1, Rsa1.0_00252.1_g00011.1, Rsa1.0_00252.1_g00018.1, Rsa1.0_00253.1_g00005.1, Rsa1.0_00253.1_g00008.1, Rsa1.0_00253.1_g00032.1, Rsa1.0_00254.1_g00006.1, Rsa1.0_00254.1_g00011.1, Rsa1.0_00255.1_g00002.1, Rsa1.0_00255.1_g00009.1, Rsa1.0_00257.1_g00007.1, Rsa1.0_00260.1_g00002.1, Rsa1.0_00261.1_g00006.1, Rsa1.0_00262.1_g00021.1, Rsa1.0_00263.1_g00004.1, Rsa1.0_00264.1_g00002.1, Rsa1.0_00264.1_g00003.1, Rsa1.0_00265.1_g00010.1, Rsa1.0_00265.1_g00014.1, Rsa1.0_00269.1_g00035.1, Rsa1.0_00269.1_g00039.1,
Rsa1.0_00269.1_g00043.1, Rsa1.0_00271.1_g00002.1, Rsa1.0_00271.1_g00012.1, Rsa1.0_00272.1_g00024.1, Rsa1.0_00273.1_g00013.1, Rsa1.0_00273.1_g00021.1, Rsa1.0_00273.1_g00028.1, Rsa1.0_00273.1_g00030.1, Rsa1.0_00273.1_g00036.1, Rsa1.0_00276.1_g00011.1, Rsa1.0_00276.1_g00014.1, Rsa1.0_00277.1_g00008.1, Rsa1.0_00277.1_g00019.1, Rsa1.0_00278.1_g00024.1, Rsa1.0_00280.1_g00006.1, Rsa1.0_00280.1_g00011.1, Rsa1.0_00280.1_g00012.1, Rsa1.0_00280.1_g00018.1, Rsa1.0_00281.1_g00006.1, Rsa1.0_00284.1_g00003.1, Rsa1.0_00284.1_g00004.1, Rsa1.0_00284.1_g00005.1, Rsa1.0_00284.1_g00015.1, Rsa1.0_00284.1_g00020.1, Rsa1.0_00284.1_g00025.1,
Rsa1.0_00285.1_g00012.1, Rsa1.0_00285.1_g00016.1, Rsa1.0_00286.1_g00009.1, Rsa1.0_00286.1_g00010.1, Rsa1.0_00292.1_g00002.1, Rsa1.0_00293.1_g00007.1, Rsa1.0_00294.1_g00001.1, Rsa1.0_00294.1_g00002.1, Rsa1.0_00294.1_g00012.1, Rsa1.0_00294.1_g00018.1, Rsa1.0_00295.1_g00004.1, Rsa1.0_00296.1_g00005.1, Rsa1.0_00296.1_g00006.1, Rsa1.0_00298.1_g00026.1, Rsa1.0_00298.1_g00027.1, Rsa1.0_00299.1_g00009.1, Rsa1.0_00300.1_g00007.1, Rsa1.0_00301.1_g00017.1, Rsa1.0_00302.1_g00003.1, Rsa1.0_00302.1_g00006.1, Rsa1.0_00302.1_g00007.1, Rsa1.0_00302.1_g00017.1, Rsa1.0_00302.1_g00019.1, Rsa1.0_00302.1_g00023.1, Rsa1.0_00302.1_g00024.1,
Rsa1.0_00303.1_g00008.1, Rsa1.0_00304.1_g00005.1, Rsa1.0_00304.1_g00009.1, Rsa1.0_00305.1_g00005.1, Rsa1.0_00305.1_g00006.1, Rsa1.0_00305.1_g00007.1, Rsa1.0_00305.1_g00008.1, Rsa1.0_00305.1_g00025.1, Rsa1.0_00307.1_g00007.1, Rsa1.0_00307.1_g00023.1, Rsa1.0_00308.1_g00001.1, Rsa1.0_00308.1_g00008.1, Rsa1.0_00308.1_g00013.1, Rsa1.0_00308.1_g00014.1, Rsa1.0_00308.1_g00019.1, Rsa1.0_00309.1_g00008.1, Rsa1.0_00310.1_g00004.1, Rsa1.0_00310.1_g00005.1, Rsa1.0_00311.1_g00006.1, Rsa1.0_00315.1_g00004.1, Rsa1.0_00317.1_g00017.1, Rsa1.0_00320.1_g00013.1, Rsa1.0_00320.1_g00014.1, Rsa1.0_00321.1_g00013.1, Rsa1.0_00321.1_g00014.1,
Rsa1.0_00322.1_g00017.1, Rsa1.0_00323.1_g00001.1, Rsa1.0_00323.1_g00008.1, Rsa1.0_00324.1_g00008.1, Rsa1.0_00324.1_g00011.1, Rsa1.0_00324.1_g00012.1, Rsa1.0_00324.1_g00022.1, Rsa1.0_00325.1_g00006.1, Rsa1.0_00326.1_g00012.1, Rsa1.0_00326.1_g00016.1, Rsa1.0_00326.1_g00017.1, Rsa1.0_00326.1_g00023.1, Rsa1.0_00326.1_g00026.1, Rsa1.0_00327.1_g00001.1, Rsa1.0_00327.1_g00013.1, Rsa1.0_00328.1_g00005.1, Rsa1.0_00329.1_g00017.1, Rsa1.0_00329.1_g00036.1, Rsa1.0_00329.1_g00038.1, Rsa1.0_00329.1_g00040.1, Rsa1.0_00329.1_g00042.1, Rsa1.0_00329.1_g00043.1, Rsa1.0_00330.1_g00014.1, Rsa1.0_00332.1_g00008.1, Rsa1.0_00333.1_g00002.1,
Rsa1.0_00333.1_g00006.1, Rsa1.0_00333.1_g00007.1, Rsa1.0_00333.1_g00013.1, Rsa1.0_00335.1_g00012.1, Rsa1.0_00335.1_g00020.1, Rsa1.0_00336.1_g00032.1, Rsa1.0_00336.1_g00035.1, Rsa1.0_00336.1_g00042.1, Rsa1.0_00337.1_g00002.1, Rsa1.0_00337.1_g00003.1, Rsa1.0_00339.1_g00014.1, Rsa1.0_00339.1_g00017.1, Rsa1.0_00339.1_g00018.1, Rsa1.0_00340.1_g00001.1, Rsa1.0_00340.1_g00012.1, Rsa1.0_00341.1_g00003.1, Rsa1.0_00341.1_g00004.1, Rsa1.0_00341.1_g00042.1, Rsa1.0_00341.1_g00047.1, Rsa1.0_00343.1_g00004.1, Rsa1.0_00343.1_g00005.1, Rsa1.0_00343.1_g00018.1, Rsa1.0_00344.1_g00015.1, Rsa1.0_00346.1_g00016.1, Rsa1.0_00347.1_g00008.1,
Rsa1.0_00347.1_g00011.1, Rsa1.0_00347.1_g00012.1, Rsa1.0_00348.1_g00003.1, Rsa1.0_00348.1_g00004.1, Rsa1.0_00348.1_g00016.1, Rsa1.0_00350.1_g00013.1, Rsa1.0_00351.1_g00002.1, Rsa1.0_00351.1_g00013.1, Rsa1.0_00351.1_g00022.1, Rsa1.0_00351.1_g00030.1, Rsa1.0_00351.1_g00035.1, Rsa1.0_00354.1_g00011.1, Rsa1.0_00354.1_g00013.1, Rsa1.0_00356.1_g00007.1, Rsa1.0_00356.1_g00014.1, Rsa1.0_00358.1_g00003.1, Rsa1.0_00358.1_g00011.1, Rsa1.0_00358.1_g00015.1, Rsa1.0_00358.1_g00018.1, Rsa1.0_00359.1_g00007.1, Rsa1.0_00362.1_g00001.1, Rsa1.0_00362.1_g00018.1, Rsa1.0_00362.1_g00032.1, Rsa1.0_00363.1_g00007.1, Rsa1.0_00363.1_g00008.1,
Rsa1.0_00363.1_g00022.1, Rsa1.0_00364.1_g00005.1, Rsa1.0_00369.1_g00015.1, Rsa1.0_00370.1_g00013.1, Rsa1.0_00370.1_g00020.1, Rsa1.0_00370.1_g00021.1, Rsa1.0_00372.1_g00005.1, Rsa1.0_00372.1_g00006.1, Rsa1.0_00372.1_g00007.1, Rsa1.0_00372.1_g00009.1, Rsa1.0_00373.1_g00004.1, Rsa1.0_00373.1_g00007.1, Rsa1.0_00373.1_g00008.1, Rsa1.0_00373.1_g00009.1, Rsa1.0_00375.1_g00006.1, Rsa1.0_00376.1_g00008.1, Rsa1.0_00376.1_g00012.1, Rsa1.0_00379.1_g00001.1, Rsa1.0_00379.1_g00018.1, Rsa1.0_00380.1_g00013.1, Rsa1.0_00380.1_g00021.1, Rsa1.0_00380.1_g00022.1, Rsa1.0_00381.1_g00010.1, Rsa1.0_00381.1_g00011.1, Rsa1.0_00381.1_g00017.1,
Rsa1.0_00382.1_g00015.1, Rsa1.0_00382.1_g00022.1, Rsa1.0_00382.1_g00030.1, Rsa1.0_00384.1_g00017.1, Rsa1.0_00386.1_g00001.1, Rsa1.0_00386.1_g00009.1, Rsa1.0_00386.1_g00013.1, Rsa1.0_00386.1_g00015.1, Rsa1.0_00387.1_g00001.1, Rsa1.0_00387.1_g00007.1, Rsa1.0_00387.1_g00011.1, Rsa1.0_00387.1_g00015.1, Rsa1.0_00387.1_g00020.1, Rsa1.0_00387.1_g00026.1, Rsa1.0_00387.1_g00031.1, Rsa1.0_00387.1_g00033.1, Rsa1.0_00387.1_g00039.1, Rsa1.0_00387.1_g00057.1, Rsa1.0_00389.1_g00022.1, Rsa1.0_00389.1_g00024.1, Rsa1.0_00394.1_g00012.1, Rsa1.0_00394.1_g00025.1, Rsa1.0_00394.1_g00026.1, Rsa1.0_00396.1_g00002.1, Rsa1.0_00398.1_g00008.1,
Rsa1.0_00400.1_g00010.1, Rsa1.0_00403.1_g00007.1, Rsa1.0_00408.1_g00016.1, Rsa1.0_00409.1_g00007.1, Rsa1.0_00409.1_g00009.1, Rsa1.0_00409.1_g00013.1, Rsa1.0_00409.1_g00015.1, Rsa1.0_00409.1_g00020.1, Rsa1.0_00409.1_g00021.1, Rsa1.0_00410.1_g00008.1, Rsa1.0_00411.1_g00012.1, Rsa1.0_00412.1_g00001.1, Rsa1.0_00412.1_g00016.1, Rsa1.0_00413.1_g00006.1, Rsa1.0_00413.1_g00007.1, Rsa1.0_00413.1_g00008.1, Rsa1.0_00413.1_g00011.1, Rsa1.0_00413.1_g00014.1, Rsa1.0_00413.1_g00015.1, Rsa1.0_00413.1_g00020.1, Rsa1.0_00413.1_g00022.1, Rsa1.0_00414.1_g00006.1, Rsa1.0_00414.1_g00017.1, Rsa1.0_00415.1_g00011.1, Rsa1.0_00416.1_g00005.1,
Rsa1.0_00417.1_g00012.1, Rsa1.0_00417.1_g00016.1, Rsa1.0_00417.1_g00017.1, Rsa1.0_00417.1_g00022.1, Rsa1.0_00417.1_g00030.1, Rsa1.0_00417.1_g00031.1, Rsa1.0_00419.1_g00005.1, Rsa1.0_00420.1_g00003.1, Rsa1.0_00420.1_g00010.1, Rsa1.0_00421.1_g00012.1, Rsa1.0_00421.1_g00013.1, Rsa1.0_00421.1_g00016.1, Rsa1.0_00422.1_g00008.1, Rsa1.0_00423.1_g00012.1, Rsa1.0_00423.1_g00013.1, Rsa1.0_00423.1_g00020.1, Rsa1.0_00425.1_g00020.1, Rsa1.0_00425.1_g00023.1, Rsa1.0_00426.1_g00002.1, Rsa1.0_00426.1_g00006.1, Rsa1.0_00427.1_g00020.1, Rsa1.0_00428.1_g00004.1, Rsa1.0_00431.1_g00012.1, Rsa1.0_00433.1_g00013.1, Rsa1.0_00435.1_g00002.1,
Rsa1.0_00437.1_g00003.1, Rsa1.0_00437.1_g00015.1, Rsa1.0_00439.1_g00016.1, Rsa1.0_00439.1_g00017.1, Rsa1.0_00441.1_g00006.1, Rsa1.0_00446.1_g00001.1, Rsa1.0_00447.1_g00002.1, Rsa1.0_00448.1_g00005.1, Rsa1.0_00448.1_g00006.1, Rsa1.0_00449.1_g00007.1, Rsa1.0_00451.1_g00031.1, Rsa1.0_00451.1_g00032.1, Rsa1.0_00453.1_g00009.1, Rsa1.0_00453.1_g00016.1, Rsa1.0_00454.1_g00008.1, Rsa1.0_00456.1_g00005.1, Rsa1.0_00456.1_g00013.1, Rsa1.0_00457.1_g00030.1, Rsa1.0_00457.1_g00031.1, Rsa1.0_00458.1_g00004.1, Rsa1.0_00460.1_g00006.1, Rsa1.0_00460.1_g00013.1, Rsa1.0_00463.1_g00009.1, Rsa1.0_00464.1_g00001.1, Rsa1.0_00465.1_g00003.1,
Rsa1.0_00466.1_g00021.1, Rsa1.0_00469.1_g00011.1, Rsa1.0_00469.1_g00019.1, Rsa1.0_00471.1_g00003.1, Rsa1.0_00472.1_g00015.1, Rsa1.0_00472.1_g00031.1, Rsa1.0_00475.1_g00011.1, Rsa1.0_00476.1_g00003.1, Rsa1.0_00476.1_g00006.1, Rsa1.0_00476.1_g00024.1, Rsa1.0_00476.1_g00042.1, Rsa1.0_00477.1_g00013.1, Rsa1.0_00478.1_g00006.1, Rsa1.0_00478.1_g00007.1, Rsa1.0_00479.1_g00006.1, Rsa1.0_00479.1_g00013.1, Rsa1.0_00481.1_g00003.1, Rsa1.0_00481.1_g00005.1, Rsa1.0_00482.1_g00004.1, Rsa1.0_00482.1_g00012.1, Rsa1.0_00482.1_g00015.1, Rsa1.0_00484.1_g00008.1, Rsa1.0_00484.1_g00009.1, Rsa1.0_00484.1_g00018.1, Rsa1.0_00485.1_g00001.1,
Rsa1.0_00486.1_g00002.1, Rsa1.0_00487.1_g00003.1, Rsa1.0_00487.1_g00009.1, Rsa1.0_00488.1_g00007.1, Rsa1.0_00491.1_g00005.1, Rsa1.0_00491.1_g00010.1, Rsa1.0_00491.1_g00011.1, Rsa1.0_00492.1_g00003.1, Rsa1.0_00493.1_g00012.1, Rsa1.0_00494.1_g00009.1, Rsa1.0_00497.1_g00006.1, Rsa1.0_00497.1_g00012.1, Rsa1.0_00497.1_g00013.1, Rsa1.0_00497.1_g00019.1, Rsa1.0_00498.1_g00012.1, Rsa1.0_00500.1_g00011.1, Rsa1.0_00502.1_g00011.1, Rsa1.0_00502.1_g00017.1, Rsa1.0_00502.1_g00020.1, Rsa1.0_00503.1_g00001.1, Rsa1.0_00504.1_g00015.1, Rsa1.0_00506.1_g00001.1, Rsa1.0_00507.1_g00013.1, Rsa1.0_00507.1_g00014.1, Rsa1.0_00509.1_g00008.1,
Rsa1.0_00509.1_g00009.1, Rsa1.0_00509.1_g00013.1, Rsa1.0_00510.1_g00003.1, Rsa1.0_00510.1_g00005.1, Rsa1.0_00512.1_g00003.1, Rsa1.0_00512.1_g00004.1, Rsa1.0_00512.1_g00015.1, Rsa1.0_00512.1_g00016.1, Rsa1.0_00514.1_g00007.1, Rsa1.0_00514.1_g00016.1, Rsa1.0_00516.1_g00017.1, Rsa1.0_00517.1_g00017.1, Rsa1.0_00519.1_g00011.1, Rsa1.0_00520.1_g00012.1, Rsa1.0_00521.1_g00001.1, Rsa1.0_00521.1_g00007.1, Rsa1.0_00523.1_g00013.1, Rsa1.0_00525.1_g00011.1, Rsa1.0_00525.1_g00013.1, Rsa1.0_00526.1_g00003.1, Rsa1.0_00526.1_g00012.1, Rsa1.0_00528.1_g00013.1, Rsa1.0_00528.1_g00014.1, Rsa1.0_00531.1_g00003.1, Rsa1.0_00533.1_g00018.1,
Rsa1.0_00539.1_g00010.1, Rsa1.0_00539.1_g00015.1, Rsa1.0_00540.1_g00011.1, Rsa1.0_00541.1_g00007.1, Rsa1.0_00541.1_g00014.1, Rsa1.0_00542.1_g00002.1, Rsa1.0_00542.1_g00003.1, Rsa1.0_00542.1_g00004.1, Rsa1.0_00542.1_g00005.1, Rsa1.0_00543.1_g00008.1, Rsa1.0_00543.1_g00012.1, Rsa1.0_00543.1_g00019.1, Rsa1.0_00545.1_g00003.1, Rsa1.0_00546.1_g00020.1, Rsa1.0_00547.1_g00012.1, Rsa1.0_00548.1_g00007.1, Rsa1.0_00549.1_g00005.1, Rsa1.0_00549.1_g00006.1, Rsa1.0_00549.1_g00009.1, Rsa1.0_00549.1_g00014.1, Rsa1.0_00551.1_g00006.1, Rsa1.0_00551.1_g00010.1, Rsa1.0_00552.1_g00017.1, Rsa1.0_00552.1_g00022.1, Rsa1.0_00552.1_g00023.1,
Rsa1.0_00553.1_g00006.1, Rsa1.0_00553.1_g00010.1, Rsa1.0_00553.1_g00019.1, Rsa1.0_00554.1_g00003.1, Rsa1.0_00554.1_g00016.1, Rsa1.0_00556.1_g00010.1, Rsa1.0_00556.1_g00011.1, Rsa1.0_00556.1_g00014.1, Rsa1.0_00556.1_g00016.1, Rsa1.0_00556.1_g00041.1, Rsa1.0_00557.1_g00006.1, Rsa1.0_00557.1_g00008.1, Rsa1.0_00557.1_g00009.1, Rsa1.0_00558.1_g00003.1, Rsa1.0_00562.1_g00002.1, Rsa1.0_00562.1_g00004.1, Rsa1.0_00562.1_g00010.1, Rsa1.0_00562.1_g00011.1, Rsa1.0_00562.1_g00012.1, Rsa1.0_00565.1_g00008.1, Rsa1.0_00566.1_g00002.1, Rsa1.0_00566.1_g00007.1, Rsa1.0_00566.1_g00018.1, Rsa1.0_00570.1_g00010.1, Rsa1.0_00570.1_g00011.1,
Rsa1.0_00570.1_g00012.1, Rsa1.0_00571.1_g00010.1, Rsa1.0_00571.1_g00015.1, Rsa1.0_00574.1_g00004.1, Rsa1.0_00575.1_g00006.1, Rsa1.0_00575.1_g00015.1, Rsa1.0_00576.1_g00004.1, Rsa1.0_00576.1_g00011.1, Rsa1.0_00576.1_g00026.1, Rsa1.0_00577.1_g00010.1, Rsa1.0_00577.1_g00020.1, Rsa1.0_00577.1_g00026.1, Rsa1.0_00577.1_g00027.1, Rsa1.0_00577.1_g00028.1, Rsa1.0_00578.1_g00004.1, Rsa1.0_00580.1_g00008.1, Rsa1.0_00581.1_g00002.1, Rsa1.0_00581.1_g00003.1, Rsa1.0_00581.1_g00018.1, Rsa1.0_00582.1_g00021.1, Rsa1.0_00583.1_g00015.1, Rsa1.0_00584.1_g00005.1, Rsa1.0_00586.1_g00015.1, Rsa1.0_00587.1_g00008.1, Rsa1.0_00589.1_g00010.1,
Rsa1.0_00589.1_g00030.1, Rsa1.0_00593.1_g00001.1, Rsa1.0_00593.1_g00018.1, Rsa1.0_00594.1_g00001.1, Rsa1.0_00595.1_g00009.1, Rsa1.0_00596.1_g00001.1, Rsa1.0_00597.1_g00006.1, Rsa1.0_00598.1_g00004.1, Rsa1.0_00599.1_g00002.1, Rsa1.0_00601.1_g00005.1, Rsa1.0_00601.1_g00010.1, Rsa1.0_00602.1_g00004.1, Rsa1.0_00603.1_g00009.1, Rsa1.0_00603.1_g00010.1, Rsa1.0_00604.1_g00004.1, Rsa1.0_00604.1_g00009.1, Rsa1.0_00604.1_g00010.1, Rsa1.0_00604.1_g00011.1, Rsa1.0_00604.1_g00020.1, Rsa1.0_00605.1_g00002.1, Rsa1.0_00605.1_g00005.1, Rsa1.0_00605.1_g00015.1, Rsa1.0_00605.1_g00016.1, Rsa1.0_00606.1_g00006.1, Rsa1.0_00608.1_g00011.1,
Rsa1.0_00608.1_g00012.1, Rsa1.0_00608.1_g00013.1, Rsa1.0_00609.1_g00018.1, Rsa1.0_00611.1_g00007.1, Rsa1.0_00611.1_g00012.1, Rsa1.0_00612.1_g00012.1, Rsa1.0_00612.1_g00017.1, Rsa1.0_00615.1_g00011.1, Rsa1.0_00620.1_g00005.1, Rsa1.0_00620.1_g00013.1, Rsa1.0_00621.1_g00004.1, Rsa1.0_00621.1_g00009.1, Rsa1.0_00622.1_g00002.1, Rsa1.0_00622.1_g00003.1, Rsa1.0_00622.1_g00004.1, Rsa1.0_00622.1_g00013.1, Rsa1.0_00623.1_g00005.1, Rsa1.0_00623.1_g00012.1, Rsa1.0_00623.1_g00018.1, Rsa1.0_00624.1_g00006.1, Rsa1.0_00625.1_g00003.1, Rsa1.0_00625.1_g00005.1, Rsa1.0_00625.1_g00011.1, Rsa1.0_00627.1_g00007.1, Rsa1.0_00627.1_g00008.1,
Rsa1.0_00627.1_g00013.1, Rsa1.0_00628.1_g00002.1, Rsa1.0_00628.1_g00025.1, Rsa1.0_00629.1_g00004.1, Rsa1.0_00630.1_g00002.1, Rsa1.0_00632.1_g00007.1, Rsa1.0_00632.1_g00010.1, Rsa1.0_00632.1_g00014.1, Rsa1.0_00632.1_g00026.1, Rsa1.0_00635.1_g00014.1, Rsa1.0_00636.1_g00004.1, Rsa1.0_00636.1_g00005.1, Rsa1.0_00636.1_g00011.1, Rsa1.0_00637.1_g00006.1, Rsa1.0_00637.1_g00007.1, Rsa1.0_00640.1_g00013.1, Rsa1.0_00642.1_g00001.1, Rsa1.0_00642.1_g00006.1, Rsa1.0_00642.1_g00010.1, Rsa1.0_00642.1_g00017.1, Rsa1.0_00642.1_g00018.1, Rsa1.0_00644.1_g00011.1, Rsa1.0_00645.1_g00005.1, Rsa1.0_00646.1_g00003.1, Rsa1.0_00646.1_g00005.1,
Rsa1.0_00647.1_g00002.1, Rsa1.0_00649.1_g00004.1, Rsa1.0_00650.1_g00007.1, Rsa1.0_00652.1_g00004.1, Rsa1.0_00653.1_g00004.1, Rsa1.0_00653.1_g00005.1, Rsa1.0_00653.1_g00012.1, Rsa1.0_00654.1_g00015.1, Rsa1.0_00655.1_g00016.1, Rsa1.0_00655.1_g00019.1, Rsa1.0_00657.1_g00016.1, Rsa1.0_00657.1_g00017.1, Rsa1.0_00657.1_g00020.1, Rsa1.0_00659.1_g00011.1, Rsa1.0_00659.1_g00012.1, Rsa1.0_00660.1_g00002.1, Rsa1.0_00660.1_g00010.1, Rsa1.0_00661.1_g00015.1, Rsa1.0_00661.1_g00016.1, Rsa1.0_00661.1_g00017.1, Rsa1.0_00661.1_g00018.1, Rsa1.0_00661.1_g00026.1, Rsa1.0_00662.1_g00015.1, Rsa1.0_00663.1_g00018.1, Rsa1.0_00664.1_g00010.1,
Rsa1.0_00664.1_g00011.1, Rsa1.0_00664.1_g00012.1, Rsa1.0_00666.1_g00008.1, Rsa1.0_00668.1_g00013.1, Rsa1.0_00669.1_g00005.1, Rsa1.0_00670.1_g00003.1, Rsa1.0_00670.1_g00005.1, Rsa1.0_00670.1_g00006.1, Rsa1.0_00670.1_g00007.1, Rsa1.0_00671.1_g00001.1, Rsa1.0_00671.1_g00014.1, Rsa1.0_00672.1_g00001.1, Rsa1.0_00674.1_g00006.1, Rsa1.0_00674.1_g00009.1, Rsa1.0_00675.1_g00005.1, Rsa1.0_00675.1_g00007.1, Rsa1.0_00676.1_g00001.1, Rsa1.0_00676.1_g00010.1, Rsa1.0_00678.1_g00019.1, Rsa1.0_00681.1_g00004.1, Rsa1.0_00681.1_g00011.1, Rsa1.0_00683.1_g00009.1, Rsa1.0_00684.1_g00002.1, Rsa1.0_00684.1_g00003.1, Rsa1.0_00685.1_g00004.1,
Rsa1.0_00688.1_g00008.1, Rsa1.0_00690.1_g00003.1, Rsa1.0_00692.1_g00005.1, Rsa1.0_00699.1_g00003.1, Rsa1.0_00700.1_g00001.1, Rsa1.0_00701.1_g00008.1, Rsa1.0_00703.1_g00002.1, Rsa1.0_00703.1_g00004.1, Rsa1.0_00706.1_g00002.1, Rsa1.0_00706.1_g00007.1, Rsa1.0_00706.1_g00013.1, Rsa1.0_00706.1_g00017.1, Rsa1.0_00706.1_g00038.1, Rsa1.0_00707.1_g00001.1, Rsa1.0_00707.1_g00024.1, Rsa1.0_00708.1_g00003.1, Rsa1.0_00708.1_g00004.1, Rsa1.0_00708.1_g00007.1, Rsa1.0_00710.1_g00002.1, Rsa1.0_00710.1_g00003.1, Rsa1.0_00710.1_g00011.1, Rsa1.0_00710.1_g00014.1, Rsa1.0_00712.1_g00006.1, Rsa1.0_00712.1_g00016.1, Rsa1.0_00713.1_g00003.1,
Rsa1.0_00714.1_g00002.1, Rsa1.0_00714.1_g00012.1, Rsa1.0_00720.1_g00005.1, Rsa1.0_00721.1_g00002.1, Rsa1.0_00722.1_g00003.1, Rsa1.0_00722.1_g00004.1, Rsa1.0_00723.1_g00005.1, Rsa1.0_00728.1_g00002.1, Rsa1.0_00729.1_g00013.1, Rsa1.0_00730.1_g00007.1, Rsa1.0_00730.1_g00011.1, Rsa1.0_00734.1_g00011.1, Rsa1.0_00734.1_g00013.1, Rsa1.0_00734.1_g00014.1, Rsa1.0_00736.1_g00015.1, Rsa1.0_00738.1_g00005.1, Rsa1.0_00740.1_g00004.1, Rsa1.0_00740.1_g00006.1, Rsa1.0_00741.1_g00003.1, Rsa1.0_00741.1_g00008.1, Rsa1.0_00741.1_g00012.1, Rsa1.0_00746.1_g00002.1, Rsa1.0_00746.1_g00003.1, Rsa1.0_00749.1_g00016.1, Rsa1.0_00753.1_g00001.1,
Rsa1.0_00753.1_g00002.1, Rsa1.0_00753.1_g00006.1, Rsa1.0_00753.1_g00008.1, Rsa1.0_00758.1_g00004.1, Rsa1.0_00758.1_g00007.1, Rsa1.0_00759.1_g00002.1, Rsa1.0_00759.1_g00008.1, Rsa1.0_00761.1_g00007.1, Rsa1.0_00770.1_g00008.1, Rsa1.0_00773.1_g00015.1, Rsa1.0_00773.1_g00020.1, Rsa1.0_00778.1_g00015.1, Rsa1.0_00780.1_g00009.1, Rsa1.0_00782.1_g00016.1, Rsa1.0_00783.1_g00002.1, Rsa1.0_00785.1_g00004.1, Rsa1.0_00785.1_g00009.1, Rsa1.0_00789.1_g00003.1, Rsa1.0_00789.1_g00006.1, Rsa1.0_00789.1_g00010.1, Rsa1.0_00790.1_g00015.1, Rsa1.0_00791.1_g00003.1, Rsa1.0_00791.1_g00010.1, Rsa1.0_00792.1_g00003.1, Rsa1.0_00792.1_g00004.1,
Rsa1.0_00793.1_g00005.1, Rsa1.0_00793.1_g00013.1, Rsa1.0_00796.1_g00009.1, Rsa1.0_00800.1_g00003.1, Rsa1.0_00802.1_g00006.1, Rsa1.0_00804.1_g00014.1, Rsa1.0_00805.1_g00007.1, Rsa1.0_00806.1_g00006.1, Rsa1.0_00806.1_g00009.1, Rsa1.0_00808.1_g00010.1, Rsa1.0_00810.1_g00004.1, Rsa1.0_00810.1_g00010.1, Rsa1.0_00813.1_g00013.1, Rsa1.0_00816.1_g00016.1, Rsa1.0_00816.1_g00023.1, Rsa1.0_00817.1_g00006.1, Rsa1.0_00823.1_g00009.1, Rsa1.0_00823.1_g00012.1, Rsa1.0_00824.1_g00010.1, Rsa1.0_00824.1_g00011.1, Rsa1.0_00826.1_g00003.1, Rsa1.0_00829.1_g00005.1, Rsa1.0_00837.1_g00004.1, Rsa1.0_00837.1_g00006.1, Rsa1.0_00838.1_g00004.1,
Rsa1.0_00842.1_g00001.1, Rsa1.0_00842.1_g00007.1, Rsa1.0_00842.1_g00008.1, Rsa1.0_00845.1_g00008.1, Rsa1.0_00847.1_g00003.1, Rsa1.0_00851.1_g00011.1, Rsa1.0_00853.1_g00007.1, Rsa1.0_00853.1_g00008.1, Rsa1.0_00853.1_g00009.1, Rsa1.0_00856.1_g00007.1, Rsa1.0_00857.1_g00002.1, Rsa1.0_00860.1_g00002.1, Rsa1.0_00860.1_g00005.1, Rsa1.0_00860.1_g00007.1, Rsa1.0_00862.1_g00010.1, Rsa1.0_00863.1_g00002.1, Rsa1.0_00863.1_g00007.1, Rsa1.0_00863.1_g00020.1, Rsa1.0_00864.1_g00010.1, Rsa1.0_00867.1_g00008.1, Rsa1.0_00867.1_g00009.1, Rsa1.0_00869.1_g00001.1, Rsa1.0_00869.1_g00002.1, Rsa1.0_00869.1_g00004.1, Rsa1.0_00871.1_g00003.1,
Rsa1.0_00874.1_g00003.1, Rsa1.0_00876.1_g00004.1, Rsa1.0_00876.1_g00013.1, Rsa1.0_00877.1_g00001.1, Rsa1.0_00878.1_g00004.1, Rsa1.0_00878.1_g00011.1, Rsa1.0_00880.1_g00014.1, Rsa1.0_00882.1_g00004.1, Rsa1.0_00882.1_g00005.1, Rsa1.0_00883.1_g00010.1, Rsa1.0_00887.1_g00007.1, Rsa1.0_00887.1_g00008.1, Rsa1.0_00889.1_g00001.1, Rsa1.0_00890.1_g00027.1, Rsa1.0_00890.1_g00032.1, Rsa1.0_00892.1_g00004.1, Rsa1.0_00893.1_g00001.1, Rsa1.0_00894.1_g00003.1, Rsa1.0_00894.1_g00004.1, Rsa1.0_00896.1_g00001.1, Rsa1.0_00896.1_g00004.1, Rsa1.0_00896.1_g00013.1, Rsa1.0_00897.1_g00004.1, Rsa1.0_00897.1_g00012.1, Rsa1.0_00897.1_g00013.1,
Rsa1.0_00898.1_g00007.1, Rsa1.0_00899.1_g00003.1, Rsa1.0_00899.1_g00004.1, Rsa1.0_00899.1_g00007.1, Rsa1.0_00903.1_g00008.1, Rsa1.0_00903.1_g00011.1, Rsa1.0_00904.1_g00001.1, Rsa1.0_00908.1_g00010.1, Rsa1.0_00910.1_g00012.1, Rsa1.0_00911.1_g00008.1, Rsa1.0_00911.1_g00010.1, Rsa1.0_00911.1_g00015.1, Rsa1.0_00913.1_g00001.1, Rsa1.0_00913.1_g00003.1, Rsa1.0_00913.1_g00004.1, Rsa1.0_00913.1_g00005.1, Rsa1.0_00913.1_g00011.1, Rsa1.0_00914.1_g00013.1, Rsa1.0_00915.1_g00001.1, Rsa1.0_00915.1_g00024.1, Rsa1.0_00916.1_g00006.1, Rsa1.0_00917.1_g00007.1, Rsa1.0_00917.1_g00008.1, Rsa1.0_00920.1_g00002.1, Rsa1.0_00920.1_g00015.1,
Rsa1.0_00920.1_g00026.1, Rsa1.0_00920.1_g00027.1, Rsa1.0_00920.1_g00029.1, Rsa1.0_00921.1_g00005.1, Rsa1.0_00921.1_g00006.1, Rsa1.0_00923.1_g00017.1, Rsa1.0_00923.1_g00018.1, Rsa1.0_00925.1_g00003.1, Rsa1.0_00925.1_g00007.1, Rsa1.0_00926.1_g00010.1, Rsa1.0_00926.1_g00012.1, Rsa1.0_00929.1_g00009.1, Rsa1.0_00930.1_g00004.1, Rsa1.0_00930.1_g00005.1, Rsa1.0_00931.1_g00004.1, Rsa1.0_00931.1_g00005.1, Rsa1.0_00931.1_g00010.1, Rsa1.0_00934.1_g00009.1, Rsa1.0_00936.1_g00006.1, Rsa1.0_00936.1_g00007.1, Rsa1.0_00939.1_g00009.1, Rsa1.0_00939.1_g00017.1, Rsa1.0_00944.1_g00003.1, Rsa1.0_00944.1_g00005.1, Rsa1.0_00945.1_g00005.1,
Rsa1.0_00947.1_g00009.1, Rsa1.0_00949.1_g00008.1, Rsa1.0_00950.1_g00008.1, Rsa1.0_00951.1_g00016.1, Rsa1.0_00952.1_g00001.1, Rsa1.0_00952.1_g00005.1, Rsa1.0_00958.1_g00005.1, Rsa1.0_00959.1_g00003.1, Rsa1.0_00959.1_g00004.1, Rsa1.0_00959.1_g00008.1, Rsa1.0_00960.1_g00004.1, Rsa1.0_00964.1_g00013.1, Rsa1.0_00966.1_g00007.1, Rsa1.0_00970.1_g00008.1, Rsa1.0_00970.1_g00009.1, Rsa1.0_00971.1_g00003.1, Rsa1.0_00971.1_g00009.1, Rsa1.0_00973.1_g00003.1, Rsa1.0_00977.1_g00002.1, Rsa1.0_00977.1_g00003.1, Rsa1.0_00978.1_g00008.1, Rsa1.0_00978.1_g00015.1, Rsa1.0_00979.1_g00003.1, Rsa1.0_00980.1_g00013.1, Rsa1.0_00982.1_g00003.1,
Rsa1.0_00985.1_g00009.1, Rsa1.0_00985.1_g00010.1, Rsa1.0_00985.1_g00014.1, Rsa1.0_00989.1_g00004.1, Rsa1.0_00989.1_g00006.1, Rsa1.0_00990.1_g00002.1, Rsa1.0_00990.1_g00003.1, Rsa1.0_00990.1_g00005.1, Rsa1.0_00990.1_g00013.1, Rsa1.0_00992.1_g00009.1, Rsa1.0_00992.1_g00010.1, Rsa1.0_00997.1_g00009.1, Rsa1.0_00999.1_g00007.1, Rsa1.0_00999.1_g00014.1, Rsa1.0_01000.1_g00012.1, Rsa1.0_01002.1_g00002.1, Rsa1.0_01004.1_g00003.1, Rsa1.0_01004.1_g00004.1, Rsa1.0_01004.1_g00014.1, Rsa1.0_01004.1_g00015.1, Rsa1.0_01005.1_g00009.1, Rsa1.0_01006.1_g00006.1, Rsa1.0_01006.1_g00013.1, Rsa1.0_01008.1_g00007.1, Rsa1.0_01012.1_g00001.1,
Rsa1.0_01013.1_g00007.1, Rsa1.0_01015.1_g00001.1, Rsa1.0_01015.1_g00002.1, Rsa1.0_01016.1_g00013.1, Rsa1.0_01022.1_g00009.1, Rsa1.0_01023.1_g00003.1, Rsa1.0_01027.1_g00010.1, Rsa1.0_01028.1_g00001.1, Rsa1.0_01029.1_g00018.1, Rsa1.0_01029.1_g00019.1, Rsa1.0_01029.1_g00026.1, Rsa1.0_01031.1_g00007.1, Rsa1.0_01034.1_g00012.1, Rsa1.0_01041.1_g00003.1, Rsa1.0_01043.1_g00010.1, Rsa1.0_01044.1_g00003.1, Rsa1.0_01044.1_g00007.1, Rsa1.0_01045.1_g00005.1, Rsa1.0_01047.1_g00001.1, Rsa1.0_01047.1_g00007.1, Rsa1.0_01048.1_g00002.1, Rsa1.0_01048.1_g00010.1, Rsa1.0_01052.1_g00001.1, Rsa1.0_01054.1_g00003.1, Rsa1.0_01056.1_g00002.1,
Rsa1.0_01056.1_g00003.1, Rsa1.0_01058.1_g00010.1, Rsa1.0_01061.1_g00006.1, Rsa1.0_01061.1_g00007.1, Rsa1.0_01061.1_g00008.1, Rsa1.0_01068.1_g00007.1, Rsa1.0_01071.1_g00006.1, Rsa1.0_01071.1_g00007.1, Rsa1.0_01072.1_g00008.1, Rsa1.0_01073.1_g00002.1, Rsa1.0_01076.1_g00009.1, Rsa1.0_01083.1_g00007.1, Rsa1.0_01085.1_g00006.1, Rsa1.0_01085.1_g00007.1, Rsa1.0_01088.1_g00001.1, Rsa1.0_01092.1_g00008.1, Rsa1.0_01092.1_g00011.1, Rsa1.0_01094.1_g00001.1, Rsa1.0_01094.1_g00011.1, Rsa1.0_01094.1_g00012.1, Rsa1.0_01095.1_g00006.1, Rsa1.0_01096.1_g00002.1, Rsa1.0_01096.1_g00003.1, Rsa1.0_01097.1_g00008.1, Rsa1.0_01101.1_g00010.1,
Rsa1.0_01102.1_g00004.1, Rsa1.0_01102.1_g00008.1, Rsa1.0_01103.1_g00003.1, Rsa1.0_01105.1_g00003.1, Rsa1.0_01108.1_g00002.1, Rsa1.0_01109.1_g00002.1, Rsa1.0_01109.1_g00004.1, Rsa1.0_01109.1_g00005.1, Rsa1.0_01110.1_g00010.1, Rsa1.0_01113.1_g00006.1, Rsa1.0_01115.1_g00005.1, Rsa1.0_01117.1_g00001.1, Rsa1.0_01119.1_g00003.1, Rsa1.0_01119.1_g00004.1, Rsa1.0_01124.1_g00009.1, Rsa1.0_01130.1_g00003.1, Rsa1.0_01130.1_g00004.1, Rsa1.0_01133.1_g00001.1, Rsa1.0_01134.1_g00002.1, Rsa1.0_01137.1_g00004.1, Rsa1.0_01138.1_g00002.1, Rsa1.0_01143.1_g00003.1, Rsa1.0_01144.1_g00005.1, Rsa1.0_01144.1_g00007.1, Rsa1.0_01145.1_g00003.1,
Rsa1.0_01145.1_g00004.1, Rsa1.0_01145.1_g00010.1, Rsa1.0_01146.1_g00002.1, Rsa1.0_01147.1_g00004.1, Rsa1.0_01147.1_g00013.1, Rsa1.0_01149.1_g00004.1, Rsa1.0_01151.1_g00002.1, Rsa1.0_01151.1_g00009.1, Rsa1.0_01155.1_g00005.1, Rsa1.0_01162.1_g00012.1, Rsa1.0_01169.1_g00004.1, Rsa1.0_01169.1_g00005.1, Rsa1.0_01170.1_g00015.1, Rsa1.0_01171.1_g00001.1, Rsa1.0_01171.1_g00008.1, Rsa1.0_01172.1_g00011.1, Rsa1.0_01172.1_g00012.1, Rsa1.0_01172.1_g00013.1, Rsa1.0_01175.1_g00002.1, Rsa1.0_01180.1_g00002.1, Rsa1.0_01182.1_g00001.1, Rsa1.0_01182.1_g00002.1, Rsa1.0_01184.1_g00007.1, Rsa1.0_01185.1_g00006.1, Rsa1.0_01185.1_g00020.1,
Rsa1.0_01186.1_g00002.1, Rsa1.0_01190.1_g00004.1, Rsa1.0_01194.1_g00009.1, Rsa1.0_01195.1_g00012.1, Rsa1.0_01200.1_g00009.1, Rsa1.0_01202.1_g00002.1, Rsa1.0_01207.1_g00009.1, Rsa1.0_01214.1_g00001.1, Rsa1.0_01214.1_g00003.1, Rsa1.0_01214.1_g00016.1, Rsa1.0_01215.1_g00005.1, Rsa1.0_01218.1_g00002.1, Rsa1.0_01218.1_g00003.1, Rsa1.0_01220.1_g00011.1, Rsa1.0_01220.1_g00016.1, Rsa1.0_01220.1_g00017.1, Rsa1.0_01220.1_g00019.1, Rsa1.0_01221.1_g00003.1, Rsa1.0_01222.1_g00006.1, Rsa1.0_01228.1_g00004.1, Rsa1.0_01230.1_g00010.1, Rsa1.0_01233.1_g00008.1, Rsa1.0_01234.1_g00008.1, Rsa1.0_01234.1_g00009.1, Rsa1.0_01234.1_g00010.1,
Rsa1.0_01235.1_g00004.1, Rsa1.0_01236.1_g00012.1, Rsa1.0_01237.1_g00003.1, Rsa1.0_01240.1_g00003.1, Rsa1.0_01242.1_g00001.1, Rsa1.0_01242.1_g00002.1, Rsa1.0_01244.1_g00003.1, Rsa1.0_01244.1_g00008.1, Rsa1.0_01246.1_g00001.1, Rsa1.0_01246.1_g00003.1, Rsa1.0_01248.1_g00009.1, Rsa1.0_01249.1_g00004.1, Rsa1.0_01249.1_g00013.1, Rsa1.0_01251.1_g00008.1, Rsa1.0_01254.1_g00007.1, Rsa1.0_01262.1_g00004.1, Rsa1.0_01266.1_g00003.1, Rsa1.0_01272.1_g00006.1, Rsa1.0_01274.1_g00008.1, Rsa1.0_01276.1_g00001.1, Rsa1.0_01281.1_g00004.1, Rsa1.0_01282.1_g00004.1, Rsa1.0_01282.1_g00005.1, Rsa1.0_01283.1_g00005.1, Rsa1.0_01285.1_g00002.1,
Rsa1.0_01285.1_g00016.1, Rsa1.0_01285.1_g00019.1, Rsa1.0_01286.1_g00004.1, Rsa1.0_01286.1_g00012.1, Rsa1.0_01288.1_g00005.1, Rsa1.0_01288.1_g00008.1, Rsa1.0_01292.1_g00008.1, Rsa1.0_01294.1_g00011.1, Rsa1.0_01300.1_g00002.1, Rsa1.0_01306.1_g00006.1, Rsa1.0_01309.1_g00001.1, Rsa1.0_01310.1_g00001.1, Rsa1.0_01317.1_g00002.1, Rsa1.0_01320.1_g00007.1, Rsa1.0_01320.1_g00008.1, Rsa1.0_01326.1_g00007.1, Rsa1.0_01328.1_g00006.1, Rsa1.0_01340.1_g00005.1, Rsa1.0_01341.1_g00001.1, Rsa1.0_01341.1_g00002.1, Rsa1.0_01341.1_g00007.1, Rsa1.0_01344.1_g00004.1, Rsa1.0_01351.1_g00008.1, Rsa1.0_01352.1_g00010.1, Rsa1.0_01355.1_g00015.1
